# Nicotinate and nicotinamide metabolism - Anaplasma centrale
KEGG pathway acn00760
Organism: Anaplasma centrale (Prokaryotes > Bacteria > Alphaproteobacteria > Anaplasma)
Derived from the reference map by orthology, which does not show that the pathway is active here.
Class: Metabolism > Metabolism of cofactors and vitamins

NAD biosynthesis, aspartate => quinolinate => NAD (module M00115, partly present)
(1) L-Aspartate => Iminoaspartate. Reaction R00481 or R07410 or R07407. No gene is listed for this step.
(2) Iminoaspartate => Quinolinate. Quinolinate + 2 H2O + Orthophosphate <=> Iminoaspartate + Glycerone phosphate (R04292, EC 2.5.1.72). Catalysed by quinolinate synthase: nadA (ACIS_00098).
(3) Quinolinate => Nicotinate D-ribonucleotide. Nicotinate D-ribonucleotide + Diphosphate + CO2 <=> Quinolinate + 5-Phospho-alpha-D-ribose 1-diphosphate (R03348, EC 2.4.2.19). Catalysed by nicotinate-nucleotide pyrophosphorylase (carboxylating): nadC (ACIS_00107).
(4) Nicotinate D-ribonucleotide <=> Deamino-NAD+. ATP + Nicotinate D-ribonucleotide <=> Diphosphate + Deamino-NAD+ (R03005, EC 2.7.7.18). Catalysed by nicotinate-nucleotide adenylyltransferase: ACIS_00867.
(5) Deamino-NAD+ => NAD+. ATP + Deamino-NAD+ + Ammonia <=> AMP + Diphosphate + NAD+ (R00189, EC 6.3.1.5). Catalysed by NAD+ synthase: nadE (ACIS_00881).

Further reactions
* Nicotinate D-ribonucleotide => Nicotinate D-ribonucleoside. Nicotinate D-ribonucleotide + H2O <=> Nicotinate D-ribonucleoside + Orthophosphate (R03346, EC 3.1.3.5). Catalysed by 5'/3'-nucleotidase: surE (ACIS_00849).
* Nicotinamide D-ribonucleotide <=> NAD+. ATP + Nicotinamide D-ribonucleotide <=> Diphosphate + NAD+ (R00137, EC 2.7.7.18). Catalysed by nicotinate-nucleotide adenylyltransferase: ACIS_00867.
* NAD+ => NADP+. ATP + NAD+ <=> ADP + NADP+ (R00104, EC 2.7.1.23). Catalysed by NAD+ kinase: ppnK (ACIS_01163).
* Nicotinamide D-ribonucleotide => Nicotinate D-ribonucleotide. Nicotinamide D-ribonucleotide + H2O <=> Nicotinate D-ribonucleotide + Ammonia (R02322, EC 3.5.1.42). Catalysed by nicotinamide-nucleotide amidase: cinA (ACIS_00129).
* Nicotinamide D-ribonucleotide => Nicotinamide-beta-riboside. Nicotinamide D-ribonucleotide + H2O <=> Nicotinamide-beta-riboside + Orthophosphate (R02323, EC 3.1.3.5). Catalysed by 5'/3'-nucleotidase: surE.

Compounds on the reference map, across all species
NAD+; NADP+; Pyruvate; L-Aspartate; Glycerone phosphate; Fumarate; Nicotinamide; Propanoate; Succinate semialdehyde; Nicotinate; Nicotinamide D-ribonucleotide; Deamino-NAD+; 2,3-Dimethylmaleate; N-Methylnicotinate; 6-Hydroxynicotinate; (S)-6-Hydroxynicotine; 2,5-Dihydroxypyridine; Nicotinate D-ribonucleotide; 6-Hydroxypseudooxynicotine; Maleic acid; Maleamate; Methylitaconate; 1-Methylnicotinamide; 2-Methyleneglutarate; (R)-6-Hydroxynicotine; 2,6-Dihydroxypyridine; Nicotinamide-beta-riboside; 2,3,6-Trihydroxypyridine; (2R,3S)-2,3-Dimethylmalate; Quinolinate; 6-Oxo-1,4,5,6-tetrahydronicotinate; Nicotinurate; Iminoaspartate; Nicotinate D-ribonucleoside; N1-Methyl-2-pyridone-5-carboxamide; N1-Methyl-4-pyridone-5-carboxamide; 1-Methylpyrrolinium; 2,6-Dihydroxynicotinate; 2,6-Dihydroxypseudooxynicotine; 4-Methylaminobutyrate; (R,S)-Nicotine; 2,6-Dihydroxy-N-methylmyosmine; Blue pigment; 2-Formylglutarate; (S)-2-(Hydroxymethyl)glutarate; N-Formylmaleamic acid; 6-Hydroxy-3-succinoylpyridine
